One subsystem of EMBL GEMs Donghicola eburneus DSM 29127, a genome-scale metabolic model of Donghicola eburneus DSM 29127: 6 reactions and 8 genes.
The model file names no subsystems; reactions are grouped by the subsystem or pathway that their identifiers have in BiGG, VMH, KEGG or MetaCyc, so a group may be only a fragment of its pathway.

- Flavin adenine dinucleotide oxidized + Glycerol 3-phosphate → Dihydroxyacetone phosphate + Flavin adenine dinucleotide reduced in the cytosol. Glycerol-3-phosphate dehydrogenase (FAD) (EC 1.1.99.5), encoded by WP_072705342.1.
- H+ + Nicotinamide adenine dinucleotide phosphate - reduced + Succinic semialdehyde ⇌ Gamma-hydroxybutyrate + Nicotinamide adenine dinucleotide phosphate in the cytosol. Gamma-hydroxybutyrate dehydrogenase (NADPH) (EC 1.1.1.-, 1.1.1.), encoded by WP_072706238.1.
- Butanoyl-CoA ⇌ Isobutyryl-CoA in the cytosol. Isobutyryl-CoA mutase (EC 5.4.99.13), no gene assigned.
- Myo-Inositol + Nicotinamide adenine dinucleotide → H+ + Nicotinamide adenine dinucleotide - reduced + 2-Inosose in the cytosol. Inositol 2-dehydrogenase (EC 1.1.1.18), encoded by WP_092464978.1 or WP_092465236.1.
- Acetoacetate + Succinyl-CoA → Acetoacetyl-CoA + Succinate in the cytosol. 3-oxoacid CoA-transferase (Succinyl-CoA: acetoacetate) (EC 2.8.3.5), encoded by WP_072705711.1 or WP_072705716.1 or (WP_072705711.1 and WP_072709871.1).
- ATP + Phosphate + Pyruvate → AMP + H+ + Phosphoenolpyruvate + Diphosphate in the cytosol. Pyruvate,phosphate dikinase. (EC 2.7.9.1), encoded by WP_072706854.1.

Genes: WP_072705342.1, WP_072706238.1, WP_092464978.1, WP_092465236.1, WP_072705711.1, WP_072705716.1, WP_072709871.1, WP_072706854.1

Subsystem: Central Metabolism